Pathway: O-Antigen nucleotide sugar biosynthesis - Osmia bicornis bicornis (red mason bee)
KEGG pathway obb00541
Organism: Osmia bicornis bicornis (red mason bee) (Eukaryotes > Animals > Insects > Hymenoptera)
Genes are placed on KEGG's reference pathway by orthology. The organism may not use every step.
Class: Metabolism > Glycan biosynthesis and metabolism

[GDP-L-Fuc biosynthesis, GDP-Man => GDP-L-Fuc (module M01016, complete in this genome)]
(1) GDP-mannose => GDP-4-dehydro-6-deoxy-D-mannose. GDP-mannose <=> GDP-4-dehydro-6-deoxy-D-mannose + H2O (R00888, EC 4.2.1.47). Catalysed by GDPmannose 4,6-dehydratase: Gmd (114882654).
(2) GDP-4-dehydro-6-deoxy-D-mannose => GDP-L-fucose. GDP-L-fucose + NADP+ <=> GDP-4-dehydro-6-deoxy-D-mannose + NADPH + H+ (R05692, EC 1.1.1.271). Catalysed by GDP-L-fucose synthase: Gmer (114871430).

[Further reactions]
  UDP-glucose => UDP-glucuronate. UDP-glucose + H2O + 2 NAD+ <=> UDP-glucuronate + 2 NADH + 2 H+ (R00286, EC 1.1.1.22). Catalysed by UDPglucose 6-dehydrogenase: sgl (114880792).
  N-Acetylneuraminate 9-phosphate => N-Acetylneuraminate. N-Acetylneuraminate 9-phosphate + H2O <=> N-Acetylneuraminate + Orthophosphate (R01805, EC 3.1.3.29). Catalysed by N-acylneuraminate-9-phosphatase: 114877387.
  D-Mannose 1-phosphate <=> GDP-mannose. GTP + D-Mannose 1-phosphate <=> Diphosphate + GDP-mannose (R00885, EC 2.7.7.13). Catalysed by mannose-1-phosphate guanylyltransferase: Gmppa (114873466), Gmppb (114879198).
  Ferricytochrome b5 => Ferrocytochrome b5. NADH + 2 Ferricytochrome b5 <=> NAD+ + 2 Ferrocytochrome b5 + H+ (R00100, EC 1.6.2.2). Catalysed by cytochrome-b5 reductase: 114871418, 114874811, 114879191, 114880325.
  N-Acetylneuraminate => N-Acetyl-D-mannosamine. N-Acetylneuraminate <=> N-Acetyl-D-mannosamine + Pyruvate (R01811, EC 4.1.3.3). Catalysed by N-acetylneuraminate lyase: 114874287, 114874312.
  D-Glucose 1-phosphate <=> UDP-glucose. UTP + D-Glucose 1-phosphate <=> Diphosphate + UDP-glucose (R00289, EC 2.7.7.9). Catalysed by UTP--glucose-1-phosphate uridylyltransferase: UGP (114872242).
  N-Acetyl-alpha-D-glucosamine 1-phosphate => UDP-N-acetyl-alpha-D-glucosamine. UTP + N-Acetyl-alpha-D-glucosamine 1-phosphate <=> Diphosphate + UDP-N-acetyl-alpha-D-glucosamine (R00416, EC 2.7.7.23). Catalysed by UDP-N-acetylglucosamine/UDP-N-acetylgalactosamine diphosphorylase: mmy (114879197).

[Modules complete in this genome]
  GDP-L-Fuc biosynthesis, GDP-Man => GDP-L-Fuc (M01016)
